AGORA2 Paeniclostridium sordellii R31809: Terpenoid backbone biosynthesis
Organism: Paeniclostridium sordellii R31809
14 reactions and 10 genes.
Reactions are grouped by the subsystem they have in other AGORA2 strains.

reaction | equation | compartment | EC | gene rule | PMID
1-deoxy-D-xylulose 5-phosphate synthase | Glyceraldehyde 3-phosphate + proton + Pyruvate -> Carbon dioxide + 1-deoxy-D-xylulose 5-phosphate | cytoplasm | 4.1.3.37 | Paeniclostridium_sordellii_R31809__.RAST.CDS.2166 or Paeniclostridium_sordellii_R31809__.RAST.CDS.3097 | -
1-deoxy-D-xylulose reductoisomerase, reversible | 1-deoxy-D-xylulose 5-phosphate + proton + Nicotinamide adenine dinucleotide phosphate - reduced <-> 2-C-methyl-D-erythritol 4-phosphate + Nicotinamide adenine dinucleotide phosphate | cytoplasm | 1.1.1.267 | Paeniclostridium_sordellii_R31809__.RAST.CDS.2469 | -
2-C-methyl-D-erythritol 4-phosphate cytidylyltransferase | 2-C-methyl-D-erythritol 4-phosphate + CTP + proton -> 4-(cytidine 5-diphospho)-2-C-methyl-D-erythritol + Diphosphate | cytoplasm | 2.7.7.60 | Paeniclostridium_sordellii_R31809__.RAST.CDS.1940 | -
4-(cytidine 5-diphospho)-2-C-methyl-D-erythritol kinase | 4-(cytidine 5-diphospho)-2-C-methyl-D-erythritol + ATP -> 2-phospho-4-(cytidine 5-diphospho)-2-C-methyl-D-erythritol + ADP + proton | cytoplasm | 2.7.1.148 | Paeniclostridium_sordellii_R31809__.RAST.CDS.3347 | -
2-C-methyl-D-erythritol 2,4-cyclodiphosphate synthase | 2-phospho-4-(cytidine 5-diphospho)-2-C-methyl-D-erythritol -> 2-C-methyl-D-erythritol 2,4-cyclodiphosphate + CMP | cytoplasm | 4.6.1.12 | Paeniclostridium_sordellii_R31809__.RAST.CDS.1939 | -
2C-methyl-D-erythritol 2,4 cyclodiphosphate dehydratase | 2-C-methyl-D-erythritol 2,4-cyclodiphosphate + Nicotinamide adenine dinucleotide - reduced -> 1-hydroxy-2-methyl-2-(E)-butenyl 4-diphosphate + Water + Nicotinamide adenine dinucleotide | cytoplasm | 1.17.7.1 | Paeniclostridium_sordellii_R31809__.RAST.CDS.2471 | -
1-hydroxy-2-methyl-2-(E)-butenyl 4-diphosphate reductase (dmpp) | 1-hydroxy-2-methyl-2-(E)-butenyl 4-diphosphate + proton + Nicotinamide adenine dinucleotide - reduced -> Dimethylallyl diphosphate + Water + Nicotinamide adenine dinucleotide | cytoplasm | 1.17.1.2 | Paeniclostridium_sordellii_R31809__.RAST.CDS.1508 | -
4-hydroxy-3-methylbut-2-enyl diphosphate reductase (NADP), reversible | 1-hydroxy-2-methyl-2-(E)-butenyl 4-diphosphate + proton + Nicotinamide adenine dinucleotide phosphate - reduced <-> Dimethylallyl diphosphate + Water + Nicotinamide adenine dinucleotide phosphate | cytoplasm | 1.17.1.2 | Paeniclostridium_sordellii_R31809__.RAST.CDS.1508 | -
1-hydroxy-2-methyl-2-(E)-butenyl 4-diphosphate reductase (ipdp) | 1-hydroxy-2-methyl-2-(E)-butenyl 4-diphosphate + proton + Nicotinamide adenine dinucleotide - reduced -> Water + Isopentenyl diphosphate + Nicotinamide adenine dinucleotide | cytoplasm | 1.17.1.2 | Paeniclostridium_sordellii_R31809__.RAST.CDS.1508 | -
geranylgeranyltranstransferase | 2-trans,6-trans,10-trans-geranylgeranyl diphosphate(3-) + Isopentenyl diphosphate -> all-trans-Pentaprenyl diphosphate + Diphosphate | cytoplasm | 2.5.1.81 | Paeniclostridium_sordellii_R31809__.RAST.CDS.2776 or Paeniclostridium_sordellii_R31809__.RAST.CDS.2693 | -
trans-pentaprenyltranstransferase | Isopentenyl diphosphate + all-trans-Pentaprenyl diphosphate -> all-trans-Hexaprenyl diphosphate + Diphosphate | cytoplasm | 2.5.1.90 | Paeniclostridium_sordellii_R31809__.RAST.CDS.2776 or Paeniclostridium_sordellii_R31809__.RAST.CDS.2693 | -
trans-hexaprenyltranstransferase | all-trans-Hexaprenyl diphosphate + Isopentenyl diphosphate -> all-trans-Heptaprenyl diphosphate + Diphosphate | cytoplasm | 2.5.1.30 | (Paeniclostridium_sordellii_R31809__.RAST.CDS.2693 or Paeniclostridium_sordellii_R31809__.RAST.CDS.2776) and unknown gene | -
all-trans-Heptaprenyltransferase | all-trans-Heptaprenyl diphosphate + Isopentenyl diphosphate -> all-trans-Octaprenyl diphosphate + Diphosphate | cytoplasm | 2.5.1.90 | - | -
isopentenyl-diphosphateNAD(P)+ oxidoreductase | 1-hydroxy-2-methyl-2-(E)-butenyl 4-diphosphate + proton + Nicotinamide adenine dinucleotide phosphate - reduced -> Water + Isopentenyl diphosphate + Nicotinamide adenine dinucleotide phosphate | cytoplasm | 1.17.1.2 | Paeniclostridium_sordellii_R31809__.RAST.CDS.1508 | -